Flp/Tad pili in Zobellia galactanivorans DsiJT

Genome GCF_000973105.1 (Bacteroidota); 1 of 12 orthologous groups present.

- TadD, Flp/Tad pilus assembly pilotin TadD, contains TPR repeats (COG5010): ZOBGAL_RS07140 (WP_013992867.1, 252 aa), ZOBGAL_RS10735 (WP_013993627.1, 379 aa), ZOBGAL_RS15555 (WP_013994628.1, 618 aa)
Not found in this genome: CpaA (COG4960), CpaB (COG3745), CpaC (COG4964), CpaE (COG4963), CpaF (COG4962), Flp (COG3847), RcpB (COG6008), TadB (COG4965), TadC (COG2064), TadE (COG4961), TadF (COG6007)
